UDP-N-acetyl-alpha-D-glucosamine biosynthesis in Papio anubis

Class: Nucleotide-sugar biosynthesis. Proteins placed by automatic annotation (unreviewed entries).

Sub-pathway: N-acetyl-alpha-D-glucosamine 1-phosphate from alpha-D-glucosamine 6-phosphate (route I)
Step 1 of 2: glucosamine-phosphate N-acetyltransferase (EC 2.3.1.4). Genes: ENSPANG00000000766.3 (A0A096NV33)
  D-glucosamine 6-phosphate + acetyl-CoA = N-acetyl-D-glucosamine 6-phosphate + CoA + H(+) [RHEA:10292]
Step 2 of 2: phosphoacetylglucosamine mutase (EC 5.4.2.3). Genes: ENSPANG00000020093.3 (A0A096NQD7)
  N-acetyl-alpha-D-glucosamine 1-phosphate = N-acetyl-D-glucosamine 6-phosphate [RHEA:23804]

Sub-pathway: alpha-D-glucosamine 6-phosphate from D-fructose 6-phosphate
Step 1 of 1: glucosamine-6-phosphate deaminase (EC 3.5.99.6). Genes: ENSPANG00000014429.3 (A0A096MXH9), ENSPANG00000020313.3 (A0A2I3MNY9)
  alpha-D-glucosamine 6-phosphate + H2O = beta-D-fructose 6-phosphate + NH4(+) [RHEA:12172]
Step 1 of 1: glutamine--fructose-6-phosphate transaminase (isomerizing) (EC 2.6.1.16). Genes: ENSPANG00000006255.3 (A0A096MYR9)
  D-fructose 6-phosphate + L-glutamine = D-glucosamine 6-phosphate + L-glutamate [RHEA:13237]
